Mannan Metabolism in Pontibacter ummariensis NKM1
Subsystem of EMBL GEMs Pontibacter ummariensis NKM1, a genome-scale metabolic model of Pontibacter ummariensis NKM1. It holds 7 reactions and 2 genes.
The model file names no subsystems; reactions are grouped by the subsystem or pathway that their identifiers have in BiGG, VMH, KEGG or MetaCyc, so a group may be only a fragment of its pathway.

- 5 H2O + Galactomannan(n=6 repeat units mannose, alpha-1,4 man) -> 2 D-Galactose + 4 D-Mannose in the cytosol. Hydrolysis of galactomannan, no gene assigned.
- 149 H2O + Galactomannan (n=600 repeat units mannose, alpha-1,4 man) -> 150 Galactomannan(n=4 repeat units mannose, alpha-1,4 man) in the extracellular space. Hydrolysis of galactomannan (extracellular), encoded by WP_089320378.1.
- 99 H2O + Galactomannan (n=600 repeat units mannose, alpha-1,4 man) -> 100 Galactomannan(n=6 repeat units mannose, alpha-1,4 man) in the extracellular space. Hydrolysis of galactomannan (extracellular), encoded by WP_089320378.1.
- 124 H2O + Galactomannan (n=600 repeat units mannose, alpha-1,4 man) -> 75 Galactomannan(n=4 repeat units mannose, alpha-1,4 man) + 50 Galactomannan(n=6 repeat units mannose, alpha-1,4 man) in the extracellular space. Hydrolysis of galactomannan (extracellular), encoded by WP_089320378.1.
- 149 H2O + Glucomannan (n=600 repeat units, glc beta-1,4 man) -> 150 Glucomannan (n=4 repeat units, glc beta-1,4 man) in the extracellular space. Hydrolysis of glucomannan (extracellular), encoded by WP_089319903.1 and WP_089320378.1.
- 99 H2O + Glucomannan (n=600 repeat units, glc beta-1,4 man) -> 100 Glucomannan (n=6 repeat units, glc beta-1,4 man) in the extracellular space. Hydrolysis of glucomannan (extracellular), encoded by WP_089319903.1 and WP_089320378.1.
- 124 H2O + Glucomannan (n=600 repeat units, glc beta-1,4 man) -> 75 Glucomannan (n=4 repeat units, glc beta-1,4 man) + 50 Glucomannan (n=6 repeat units, glc beta-1,4 man) in the extracellular space. Hydrolysis of glucomannan (extracellular), encoded by WP_089319903.1 and WP_089320378.1.